A KEGG organism pathway
Organism: Priestia koreensis (Prokaryotes > Bacteria > Bacilli > Priestia)
Derived from the reference map by orthology, which does not show that the pathway is active here.

[Reaction sequence 1]
1. Phosphatidate => CDP-diacylglycerol. CTP + Phosphatidate <=> Diphosphate + CDP-diacylglycerol (R01799, EC 2.7.7.41). Catalysed by phosphatidate cytidylyltransferase: IE339_17030.
2. CDP-diacylglycerol => Phosphatidylserine. CDP-diacylglycerol + L-Serine <=> CMP + Phosphatidylserine (R01800, EC 2.7.8.8). Catalysed by CDP-diacylglycerol---serine O-phosphatidyltransferase: pssA (IE339_19355).
3. Phosphatidylserine => Phosphatidylethanolamine. Phosphatidylserine <=> Phosphatidylethanolamine + CO2 (R02055, EC 4.1.1.65). Catalysed by phosphatidylserine decarboxylase: IE339_19350.

[Further reactions]
* 1,2-Diacyl-sn-glycerol => Phosphatidate. ATP + 1,2-Diacyl-sn-glycerol <=> ADP + Phosphatidate (R02240, EC 2.7.1.107). Catalysed by diacylglycerol kinase (ATP): IE339_01610.
* sn-Glycero-3-phosphocholine => sn-Glycerol 3-phosphate + Choline. sn-Glycero-3-phosphocholine + H2O <=> Choline + sn-Glycerol 3-phosphate (R01030, EC 3.1.4.46). Catalysed by glycerophosphoryl diester phosphodiesterase: IE339_02090, IE339_11890, IE339_18550.
* sn-Glycerol 3-phosphate <=> Glycerone phosphate. sn-Glycerol 3-phosphate + NAD+ <=> Glycerone phosphate + NADH + H+ (R00842, EC 1.1.1.94). Catalysed by glycerol-3-phosphate dehydrogenase (NAD(P)+): IE339_17965.
* 1-Acyl-sn-glycerol 3-phosphate => Phosphatidate. Phosphatidate + CoA <=> 1-Acyl-sn-glycerol 3-phosphate + Acyl-CoA (R02241, EC 2.3.1.51). Catalysed by 1-acyl-sn-glycerol-3-phosphate acyltransferase: IE339_11195, IE339_17995.
* sn-Glycerol 1-phosphate => Heptaprenylglyceryl phosphate. sn-Glycerol 1-phosphate + all-trans-Heptaprenyl diphosphate <=> Heptaprenylglyceryl phosphate + Diphosphate (R12699, EC 2.5.1.-). Catalysed by heptaprenylglyceryl phosphate synthase: IE339_01570.
* Heptaprenylglycerol => Diacetylheptaprenylglycerol. Heptaprenylglycerol + 2 Acetyl-CoA <=> Diacetylheptaprenylglycerol + 2 CoA (R12701, EC 2.3.1.-). Catalysed by heptaprenylglycerol acetyltransferase: IE339_22020.
* sn-Glycerol 3-phosphate <=> Glycerone phosphate. sn-Glycerol 3-phosphate + NADP+ <=> Glycerone phosphate + NADPH + H+ (R00844, EC 1.1.1.94). Catalysed by glycerol-3-phosphate dehydrogenase (NAD(P)+): IE339_17965.
* sn-Glycerol 3-phosphate <=> Glycerone phosphate. sn-Glycerol 3-phosphate + FAD <=> Glycerone phosphate + FADH2 (R00848, EC 1.1.5.3). Catalysed by glycerol-3-phosphate dehydrogenase: IE339_03005.
* sn-Glycerol 3-phosphate => 1-Acyl-sn-glycerol 3-phosphate. Acyl phosphate + sn-Glycerol 3-phosphate <=> 1-Acyl-sn-glycerol 3-phosphate + Orthophosphate (R12241, EC 2.3.1.275). Catalysed by acyl phosphate:glycerol-3-phosphate acyltransferase: plsY (IE339_11185).
* sn-Glycero-3-phosphoethanolamine => Ethanolamine + sn-Glycerol 3-phosphate. sn-Glycero-3-phosphoethanolamine + H2O <=> Ethanolamine + sn-Glycerol 3-phosphate (R01470, EC 3.1.4.46). Catalysed by glycerophosphoryl diester phosphodiesterase: IE339_02090, IE339_11890, IE339_18550.
* CDP-diacylglycerol => Phosphatidylglycerophosphate. CDP-diacylglycerol + sn-Glycerol 3-phosphate <=> CMP + Phosphatidylglycerophosphate (R01801, EC 2.7.8.5). Catalysed by CDP-diacylglycerol---glycerol-3-phosphate 3-phosphatidyltransferase: pgsA (IE339_16750).
* Phosphatidylglycerophosphate => Phosphatidylglycerol. Phosphatidylglycerophosphate + H2O <=> Phosphatidylglycerol + Orthophosphate (R02029, EC 3.1.3.27). Catalysed by phosphatidylglycerophosphatase: IE339_19340.
* Phosphatidylglycerol => Cardiolipin. 2 Phosphatidylglycerol <=> Cardiolipin + Glycerol (R07390, EC 2.7.8.-). Catalysed by cardiolipin synthase A/B: cls (IE339_03890), cls (IE339_15030), cls (IE339_22930).

[Other genes on the map]
* IE339_20895: alpha/beta hydrolase [K01048; EC 3.1.1.5]

Name of this pathway: Glycerophospholipid metabolism - Priestia koreensis
KEGG pathway pks00564
Class: Metabolism > Lipid metabolism

[Modules complete in this genome]
* Phosphatidylethanolamine (PE) biosynthesis, PA => PS => PE (M00093)
